RNA polymerase in Archangium gephyra DSM 2261

Genome GCF_001027285.1 (Myxococcota); 8 of 16 orthologous groups present.

- RpoA, DNA-directed RNA polymerase, alpha subunit/40 kD subunit (COG0202): AA314_RS23315 (WP_047857272.1, 361 aa)
- RpoB, DNA-directed RNA polymerase, beta subunit/140 kD subunit (COG0085): AA314_RS32010 (WP_047858596.1, 1410 aa)
- RpoC, DNA-directed RNA polymerase, beta' subunit/160 kD subunit (COG0086): AA314_RS32005 (WP_047858595.1, 1406 aa)
- RpoD, DNA-directed RNA polymerase, sigma subunit (sigma70/sigma32) (COG0568): AA314_RS17490 (WP_047856402.1, 720 aa), AA314_RS17740 (WP_082175204.1, 322 aa), AA314_RS29105 (WP_043395369.1, 296 aa), AA314_RS30870 (WP_047858427.1, 295 aa), AA314_RS32840 (WP_047858720.1, 250 aa), AA314_RS33105 (WP_043389932.1, 164 aa), AA314_RS41535 (WP_047860051.1, 363 aa)
- RpoE, DNA-directed RNA polymerase specialized sigma subunit, sigma24 family (COG1595): AA314_RS00345 (WP_047853812.1, 189 aa), AA314_RS00380 (WP_245682327.1, 211 aa), AA314_RS02995 (WP_047854210.1, 304 aa), AA314_RS03835 (WP_169800633.1, 213 aa), AA314_RS04155 (WP_047854381.1, 320 aa), AA314_RS04240 (WP_053066082.1, 175 aa), AA314_RS06095 (WP_047854673.1, 172 aa), AA314_RS06430 (WP_245682380.1, 204 aa), AA314_RS09300 (WP_075335883.1, 211 aa), AA314_RS09885 (WP_047855249.1, 195 aa), AA314_RS10805 (WP_047855390.1, 166 aa), AA314_RS11850 (WP_047855553.1, 309 aa), AA314_RS13210 (WP_245682454.1, 200 aa), AA314_RS14720 (WP_047855981.1, 220 aa), AA314_RS14760 (WP_245682471.1, 200 aa), AA314_RS16980 (WP_047856321.1, 296 aa), AA314_RS17615 (WP_245682506.1, 180 aa), AA314_RS18290 (WP_047856515.1, 240 aa), AA314_RS19220 (WP_047856652.1, 194 aa), AA314_RS19410 (WP_053066541.1, 179 aa), AA314_RS19925 (WP_047856755.1, 268 aa), AA314_RS20150 (WP_047856791.1, 292 aa), AA314_RS20360 (WP_047856822.1, 297 aa), AA314_RS20600 (WP_047856863.1, 211 aa), AA314_RS21110 (WP_047856940.1, 210 aa), AA314_RS22550 (WP_170205867.1, 186 aa), AA314_RS26495 (WP_047857755.1, 171 aa), AA314_RS27675 (WP_147332727.1, 270 aa), AA314_RS28190 (WP_116119744.1, 227 aa), AA314_RS28330 (WP_211276643.1, 188 aa), AA314_RS29225 (WP_053066782.1, 255 aa), AA314_RS29570 (WP_047858242.1, 223 aa), AA314_RS29700 (WP_047858266.1, 278 aa), AA314_RS30195 (WP_047858327.1, 179 aa), AA314_RS30920 (WP_047858435.1, 183 aa), AA314_RS30940 (WP_047858439.1, 159 aa), AA314_RS31245 (WP_075336003.1, 180 aa), AA314_RS34365 (WP_082175504.1, 308 aa), AA314_RS34995 (WP_047859056.1, 209 aa), AA314_RS35950 (WP_047862750.1, 169 aa), AA314_RS36695 (WP_047859311.1, 202 aa), AA314_RS36925 (WP_047859350.1, 182 aa), AA314_RS37630 (WP_053067023.1, 172 aa), AA314_RS37850 (WP_047859484.1, 293 aa), AA314_RS39845 (WP_047859794.1, 317 aa), AA314_RS41865 (WP_147332882.1, 196 aa), AA314_RS43205 (WP_047860307.1, 174 aa), AA314_RS44370 (WP_116121115.1, 204 aa), AA314_RS45565 (WP_245682787.1, 205 aa), AA314_RS46255 (WP_047860775.1, 205 aa), AA314_RS48240 (WP_047861074.1, 185 aa), AA314_RS49155 (WP_047861216.1, 210 aa), AA314_RS49210 (WP_047861220.1, 185 aa), AA314_RS51910 (WP_169800829.1, 634 aa), AA314_RS55895 (WP_276326905.1, 155 aa), AA314_RS56205 (WP_053067162.1, 192 aa)
- RpoN, DNA-directed RNA polymerase specialized sigma subunit, sigma54 homolog (COG1508): AA314_RS10450 (WP_047855332.1, 504 aa)
- RpoZ, DNA-directed RNA polymerase, subunit K/omega (COG1758): AA314_RS19370 (WP_043396084.1, 81 aa)
- FliA, DNA-directed RNA polymerase specialized sigma subunit (COG1191): AA314_RS36430 (WP_075336031.1, 276 aa)
Not found in this genome: RpoE (COG3343), RpoEps (COG5503), RpoF (COG1460), RPB5 (COG2012), RPB7 (COG1095), RPB9 (COG1594), RPB11 (COG1761), RPC10 (COG1996)
